One subsystem of Gut microbiome atlas model msp_0366, a genome-scale metabolic model of unclassified Caecibacter (metagenomic species pangenome msp_0366): 6 reactions.
The model file names no subsystems; reactions are grouped by the subsystem or pathway that their identifiers have in BiGG, VMH, KEGG or MetaCyc, so a group may be only a fragment of its pathway.

1. Chloroacetaldehyde:NAD+ oxidoreductase, EC 1.2.1.3
   H2O + NAD + 2-Chloroethanal => NADH + 2 H+ + Chloroacetic acid  (cytosol)

2. rxn06926, EC 1.18.6.1
   H2O + ATP + H+ + Ethyne + Reducedferredoxin <=> ADP + Phosphate + Ethylene + Oxidizedferredoxin  (cytosol)

3. trans-3-Chloro-2-propene-1-ol:NAD+ oxidoreductase, EC 1.1.1.1
   NAD + trans-3-Chloro-2-propene-1-ol <=> NADH + H+ + 3-Chloroallyl aldehyde  (cytosol)

4. rxn03552, EC 1.2.1.3
   H2O + 3-Chloroallyl aldehyde => 3 H+ + trans-3-Chloroacrylic acid  (cytosol)

5. cis-3-Chloro-2-propene-1-ol:NAD+ oxidoreductase, EC 1.1.1.1
   NAD + cis-3-Chloro-2-propene-1-ol <=> NADH + H+ + cis-3-Chloroallyl aldehyde  (cytosol)

6. rxn06890, EC 1.2.1.3
   H2O + cis-3-Chloroallyl aldehyde => 3 H+ + cis-3-Chloroacrylic acid  (cytosol)

Subsystem: Chloroalkane and chloroalkene degradation